Organism: Lotus japonicus
Source: MapMan bin assignment (MapMan store resource 543)

Genes assigned to this bin (1):
- lotjagi1g1v0058000

MapMan bin: Lipid metabolism > fatty acid metabolism > endoplasmic reticulum-localized fatty acid elongase (FAE) system > fatty acid elongation complex > enoyl-CoA reductase (ECR)
Identifier: 5.1.6.1.5
Parent bin: Lipid metabolism > fatty acid metabolism > endoplasmic reticulum-localized fatty acid elongase (FAE) system > fatty acid elongation complex
